Menaquinone biosynthesis in Ameyamaea chiangmaiensis

Class: Quinol/quinone metabolism. Proteins placed by automatic annotation (unreviewed entries).

Sub-pathway: menaquinol from 1,4-dihydroxy-2-naphthoate
Step 2 of 2: demethylmenaquinone methyltransferase (EC 2.1.1.163); 2-methoxy-6-polyprenyl-1,4-benzoquinol methylase (EC 2.1.1.201). Genes: ubiE (HUK82_11620, A0A850PAW0)
  a 2-demethylmenaquinol + S-adenosyl-L-methionine = a menaquinol + S-adenosyl-L-homocysteine + H(+) [RHEA:42640]
  a 2-methoxy-6-(all-trans-polyprenyl)benzene-1,4-diol + S-adenosyl-L-methionine = a 5-methoxy-2-methyl-3-(all-trans-polyprenyl)benzene-1,4-diol + S-adenosyl-L-homocysteine + H(+) [RHEA:28286]
